A KEGG organism pathway
Organism: Bacteroides eggerthii (Prokaryotes > Bacteria > Bacteroidota > Bacteroides)
Projected from a reference pathway through KEGG orthologs, so not all of it need apply to this organism.

## Reactions
- L-Tyrosine => L-Tyrosyl-tRNA(Tyr). ATP + L-Tyrosine + tRNA(Tyr) <=> AMP + Diphosphate + L-Tyrosyl-tRNA(Tyr) (R02918, EC 6.1.1.1). Catalysed by tyrosyl-tRNA synthetase: tyrS (INE88_01817).
- L-Alanine => L-Alanyl-tRNA. ATP + L-Alanine + tRNA(Ala) <=> AMP + Diphosphate + L-Alanyl-tRNA (R03038, EC 6.1.1.7). Catalysed by alanyl-tRNA synthetase: alaS_1 (INE88_02533).
- L-Arginine => L-Arginyl-tRNA(Arg). ATP + L-Arginine + tRNA(Arg) <=> AMP + Diphosphate + L-Arginyl-tRNA(Arg) (R03646, EC 6.1.1.19). Catalysed by arginyl-tRNA synthetase: argS (INE88_01970).
- L-Asparagine => L-Asparaginyl-tRNA(Asn). ATP + L-Asparagine + tRNA(Asn) <=> AMP + Diphosphate + L-Asparaginyl-tRNA(Asn) (R03648, EC 6.1.1.22). Catalysed by asparaginyl-tRNA synthetase: asnS (INE88_01270).
- L-Cysteine => L-Cysteinyl-tRNA(Cys). ATP + L-Cysteine + tRNA(Cys) <=> AMP + Diphosphate + L-Cysteinyl-tRNA(Cys) (R03650, EC 6.1.1.16). Catalysed by cysteinyl-tRNA synthetase: cysS (INE88_01691).
- L-Glutamine => Glutaminyl-tRNA. ATP + L-Glutamine + tRNA(Gln) <=> AMP + Diphosphate + Glutaminyl-tRNA (R03652, EC 6.1.1.18). Catalysed by glutaminyl-tRNA synthetase: glnS (INE88_04302).
- Glycine => Glycyl-tRNA(Gly). ATP + Glycine + tRNA(Gly) <=> AMP + Diphosphate + Glycyl-tRNA(Gly) (R03654, EC 6.1.1.14). Catalysed by glycyl-tRNA synthetase: glyQS (INE88_01554).
- L-Histidine => L-Histidyl-tRNA(His). ATP + L-Histidine + tRNA(His) <=> AMP + Diphosphate + L-Histidyl-tRNA(His) (R03655, EC 6.1.1.21). Catalysed by histidyl-tRNA synthetase: hisS (INE88_00713).
- L-Isoleucine => L-Isoleucyl-tRNA(Ile). ATP + L-Isoleucine + tRNA(Ile) <=> AMP + Diphosphate + L-Isoleucyl-tRNA(Ile) (R03656, EC 6.1.1.5). Catalysed by isoleucyl-tRNA synthetase: ileS (INE88_03722).
- L-Leucine => L-Leucyl-tRNA. ATP + L-Leucine + tRNA(Leu) <=> AMP + Diphosphate + L-Leucyl-tRNA (R03657, EC 6.1.1.4). Catalysed by leucyl-tRNA synthetase: leuS (INE88_01751).
- L-Lysine => L-Lysyl-tRNA. ATP + L-Lysine + tRNA(Lys) <=> AMP + Diphosphate + L-Lysyl-tRNA (R03658, EC 6.1.1.6). Catalysed by lysyl-tRNA synthetase, class II: lysS (INE88_01090).
- L-Methionine => L-Methionyl-tRNA. ATP + L-Methionine + tRNA(Met) <=> AMP + Diphosphate + L-Methionyl-tRNA (R03659, EC 6.1.1.10). Catalysed by methionyl-tRNA synthetase: metG (INE88_01925).
- L-Methionyl-tRNA + 10-Formyltetrahydrofolate <=> Tetrahydrofolate + N-Formylmethionyl-tRNA (R03940, EC 2.1.2.9). Catalysed by methionyl-tRNA formyltransferase: fmt (INE88_01179).
- L-Phenylalanine => L-Phenylalanyl-tRNA(Phe). ATP + L-Phenylalanine + tRNA(Phe) <=> AMP + Diphosphate + L-Phenylalanyl-tRNA(Phe) (R03660, EC 6.1.1.20). Catalysed by phenylalanyl-tRNA synthetase alpha chain: pheS (INE88_00634); phenylalanyl-tRNA synthetase beta chain: pheT (INE88_03510).
- L-Proline => L-Prolyl-tRNA(Pro). ATP + L-Proline + tRNA(Pro) <=> AMP + Diphosphate + L-Prolyl-tRNA(Pro) (R03661, EC 6.1.1.15). Catalysed by prolyl-tRNA synthetase: proS (INE88_03873).
- L-Serine => L-Seryl-tRNA(Ser). ATP + L-Serine + tRNA(Ser) <=> AMP + Diphosphate + L-Seryl-tRNA(Ser) (R03662, EC 6.1.1.11). Catalysed by seryl-tRNA synthetase: serS (INE88_02896).
- L-Threonine => L-Threonyl-tRNA(Thr). ATP + L-Threonine + tRNA(Thr) <=> AMP + Diphosphate + L-Threonyl-tRNA(Thr) (R03663, EC 6.1.1.3). Catalysed by threonyl-tRNA synthetase: thrS (INE88_00245).
- L-Tryptophan => L-Tryptophanyl-tRNA(Trp). ATP + L-Tryptophan + tRNA(Trp) <=> AMP + Diphosphate + L-Tryptophanyl-tRNA(Trp) (R03664, EC 6.1.1.2). Catalysed by tryptophanyl-tRNA synthetase: trpS2 (INE88_01277).
- L-Valine => L-Valyl-tRNA(Val). ATP + L-Valine + tRNA(Val) <=> AMP + Diphosphate + L-Valyl-tRNA(Val) (R03665, EC 6.1.1.9). Catalysed by valyl-tRNA synthetase: valS (INE88_02978).
- L-Aspartate => L-Aspartyl-tRNA(Asp). tRNA(Asp) + L-Aspartate + ATP <=> L-Aspartyl-tRNA(Asp) + Diphosphate + AMP (R05577, EC 6.1.1.12). Catalysed by aspartyl-tRNA synthetase: aspS (INE88_03826).
- L-Glutamate => L-Glutamyl-tRNA(Glu). tRNA(Glu) + L-Glutamate + ATP <=> L-Glutamyl-tRNA(Glu) + Diphosphate + AMP (R05578, EC 6.1.1.17). Catalysed by glutamyl-tRNA synthetase: gltX (INE88_02036).
- L-Serine => L-Seryl-tRNA(Sec). ATP + L-Serine + tRNA(Sec) <=> AMP + Diphosphate + L-Seryl-tRNA(Sec) (R08218, EC 6.1.1.11). Catalysed by seryl-tRNA synthetase: serS.

## Other genes on the map
- INE88_00624: tRNA-Ala [K14218]
- INE88_00732: tRNA-Ala [K14218]
- INE88_01305: tRNA-Ala [K14218]
- INE88_02121: tRNA-Ala [K14218]
- INE88_04103: tRNA-Ala [K14218]
- INE88_01128: tRNA-Arg [K14219]
- INE88_01952: tRNA-Arg [K14219]
- INE88_03693: tRNA-Arg [K14219]
- INE88_03846: tRNA-Arg [K14219]
- INE88_03847: tRNA-Arg [K14219]
- INE88_01979: tRNA-Asn [K14220]
- INE88_01980: tRNA-Asn [K14220]
- INE88_00181: tRNA-Asp [K14221]
- INE88_03617: tRNA-Asp [K14221]
- INE88_00212: tRNA-Cys [K14222]
- INE88_01818: tRNA-Gln [K14223]
- INE88_02549: tRNA-Gln [K14223]
- INE88_01623: tRNA-Glu [K14224]
- INE88_03390: tRNA-Glu [K14224]
- INE88_01475: tRNA-Gly [K14225]
- INE88_02843: tRNA-Gly [K14225]
- INE88_03604: tRNA-Gly [K14225]
- INE88_03607: tRNA-Gly [K14225]
- INE88_03609: tRNA-Gly [K14225]
- INE88_03874: tRNA-Gly [K14225]
- INE88_00223: tRNA-His [K14226]
- INE88_00733: tRNA-Ile [K14227]
- INE88_01306: tRNA-Ile [K14227]
- INE88_02120: tRNA-Ile [K14227]
- INE88_04104: tRNA-Ile [K14227]
- INE88_01474: tRNA-Leu [K14228]
- INE88_01573: tRNA-Leu [K14228]
- INE88_02013: tRNA-Leu [K14228]
- INE88_03605: tRNA-Leu [K14228]
- INE88_03606: tRNA-Leu [K14228]
- INE88_03608: tRNA-Leu [K14228]
- INE88_02286: tRNA-Lys [K14229]
- INE88_03391: tRNA-Lys [K14229]
- INE88_03430: tRNA-Lys [K14229]
- INE88_03735: tRNA-Lys [K14229]
- INE88_01319: tRNA-Met [K14230]
- INE88_01911: tRNA-Met [K14230]
- INE88_02142: tRNA-Met [K14230]
- INE88_00758: tRNA-Phe [K14231]
- INE88_01363: tRNA-Phe [K14231]
- INE88_01381: tRNA-Pro [K14232]
- INE88_02521: tRNA-Pro [K14232]
- INE88_03758: tRNA-Pro [K14232]
- INE88_00231: tRNA-Ser [K14233]
- INE88_00963: tRNA-Ser [K14233]
- INE88_03083: tRNA-Ser [K14233]
- INE88_03321: tRNA-Ser [K14233]
- INE88_03389: tRNA-Ser [K14233]
- INE88_02043: tRNA-Thr [K14234]
- INE88_02045: tRNA-Thr [K14234]
- INE88_03127: tRNA-Thr [K14234]
- INE88_03322: tRNA-Thr [K14234]
- INE88_02047: tRNA-Trp [K14235]
- INE88_03026: tRNA-Trp [K14235]
- INE88_02044: tRNA-Tyr [K14236]
- INE88_02844: tRNA-Tyr [K14236]
- INE88_01273: tRNA-Val [K14237]
- INE88_01274: tRNA-Val [K14237]

Name of this pathway: Aminoacyl-tRNA biosynthesis - Bacteroides eggerthii
KEGG pathway beg00970
Class: Genetic Information Processing > Translation
